Fatty acid and lipid metabolism

Organism: Oryza meyeriana var. granulata
Source: Plant Reactome R-OGR-3906998; GO: lipid metabolic process (GO:0006629)

Inferred computationally, by protein orthology, from the curated rice pathway; names of forms and residue numbers follow that pathway's proteins.

Parent pathway: Metabolism and regulation
Child pathways:
- Choline biosynthesis I (followed by: Choline biosynthesis III)
- Choline biosynthesis III
- Acyl-CoA synthetase pathway
- Cholesterol biosynthesis I
- Cholesterol biosynthesis II (via 24,25-dihydrolanosterol)
- Cholesterol biosynthesis III (via desmosterol)
- Glycolipid desaturation
- Lipid-A-precursor biosynthesis
- Cardiolipin biosynthesis
- Phospholipid biosynthesis I
- Sphingolipid metabolism

Members (sub-pathways included) (216): GrLcomp100370_c0_seq1, GrLcomp100370_c0_seq2, GrLcomp100409_c0_seq1, GrLcomp100409_c0_seq2, GrLcomp102105_c0_seq11, GrLcomp102105_c0_seq2, GrLcomp102105_c0_seq4, GrLcomp102105_c0_seq6, GrLcomp102105_c0_seq8, GrLcomp102105_c0_seq9, GrLcomp102286_c0_seq2, GrLcomp102339_c0_seq1, GrLcomp102339_c0_seq2, GrLcomp102339_c0_seq3, GrLcomp102339_c0_seq4, GrLcomp102470_c0_seq1, GrLcomp103248_c0_seq1, GrLcomp103514_c0_seq1, GrLcomp103514_c0_seq2, GrLcomp104434_c0_seq1, GrLcomp104434_c0_seq10, GrLcomp104434_c0_seq11, GrLcomp104434_c0_seq12, GrLcomp104434_c0_seq13, GrLcomp104434_c0_seq16, GrLcomp104434_c0_seq2, GrLcomp104434_c0_seq3, GrLcomp104434_c0_seq4, GrLcomp104434_c0_seq5, GrLcomp104434_c0_seq6, GrLcomp104434_c0_seq7, GrLcomp104434_c0_seq8, GrLcomp104434_c0_seq9, GrLcomp105090_c0_seq3, GrLcomp106168_c1_seq3, GrLcomp106168_c1_seq4, GrLcomp106752_c0_seq1, GrLcomp106752_c0_seq2, GrLcomp106752_c0_seq3, GrLcomp106752_c0_seq4, GrLcomp106752_c0_seq5, GrLcomp107152_c1_seq1, GrLcomp107152_c1_seq2, GrLcomp107312_c1_seq2, GrLcomp107312_c1_seq3, GrLcomp108032_c0_seq5, GrLcomp108032_c0_seq6, GrLcomp108032_c0_seq7, GrLcomp108032_c0_seq8, GrLcomp108124_c0_seq1, GrLcomp108808_c2_seq1, GrLcomp108808_c2_seq10, GrLcomp108808_c2_seq11, GrLcomp108808_c2_seq12, GrLcomp108808_c2_seq13, GrLcomp108808_c2_seq14, GrLcomp108808_c2_seq15, GrLcomp108808_c2_seq16, GrLcomp108808_c2_seq17, GrLcomp108808_c2_seq18, GrLcomp108808_c2_seq19, GrLcomp108808_c2_seq2, GrLcomp108808_c2_seq20, GrLcomp108808_c2_seq21, GrLcomp108808_c2_seq22, GrLcomp108808_c2_seq23, GrLcomp108808_c2_seq24, GrLcomp108808_c2_seq25, GrLcomp108808_c2_seq27, GrLcomp108808_c2_seq3, GrLcomp108808_c2_seq32, GrLcomp108808_c2_seq33, GrLcomp108808_c2_seq4, GrLcomp108808_c2_seq5, GrLcomp108808_c2_seq6, GrLcomp108808_c2_seq7, GrLcomp108808_c2_seq8, GrLcomp108808_c2_seq9, GrLcomp109498_c0_seq1, GrLcomp109498_c0_seq2, GrLcomp109513_c0_seq19, GrLcomp109804_c1_seq1, GrLcomp109804_c1_seq10, GrLcomp109804_c1_seq11, GrLcomp109804_c1_seq2, GrLcomp109804_c1_seq3, GrLcomp109804_c1_seq4, GrLcomp109804_c1_seq5, GrLcomp109804_c1_seq6, GrLcomp109804_c1_seq7, GrLcomp109804_c1_seq8, GrLcomp109804_c1_seq9, GrLcomp109909_c0_seq16, GrLcomp109909_c0_seq39, GrLcomp12731_c0_seq1, GrLcomp1316635_c0_seq1, GrLcomp213047_c0_seq1, GrLcomp2453062_c0_seq1, GrLcomp29482_c0_seq1, GrLcomp29518_c0_seq1, GrLcomp29836_c0_seq1, GrLcomp29904_c0_seq1, GrLcomp29918_c0_seq1, GrLcomp30038_c0_seq1, GrLcomp30043_c0_seq1, GrLcomp30205_c0_seq1, GrLcomp3191095_c0_seq1, GrLcomp47324_c0_seq1, GrLcomp50966_c0_seq1, GrLcomp51574_c0_seq1, GrLcomp52074_c0_seq1, GrLcomp52074_c0_seq2, GrLcomp54593_c0_seq1, GrLcomp59874_c0_seq1, GrLcomp61905_c0_seq1, GrLcomp61966_c0_seq1, GrLcomp64582_c0_seq1, GrLcomp73205_c0_seq1, GrLcomp73587_c0_seq1, GrLcomp73587_c0_seq2, GrLcomp73587_c0_seq3, GrLcomp73649_c0_seq1, GrLcomp74031_c0_seq1, GrLcomp74031_c0_seq2, GrLcomp74104_c0_seq1, GrLcomp75937_c0_seq1, GrLcomp75937_c0_seq2, GrLcomp75937_c0_seq3, GrLcomp75937_c0_seq4, GrLcomp76282_c0_seq1, GrLcomp76282_c0_seq2, GrLcomp76282_c0_seq3, GrLcomp77103_c0_seq1, GrLcomp77210_c0_seq1, GrLcomp77844_c0_seq1, GrLcomp77844_c0_seq3, GrLcomp78702_c0_seq1, GrLcomp78713_c0_seq1, GrLcomp78713_c0_seq2, GrLcomp78721_c0_seq1, GrLcomp78868_c1_seq1, GrLcomp81304_c0_seq1, GrLcomp81671_c0_seq1, GrLcomp82005_c0_seq1, GrLcomp83039_c0_seq1, GrLcomp83659_c0_seq1, GrLcomp83830_c0_seq1, GrLcomp83843_c0_seq1, GrLcomp83856_c0_seq1, GrLcomp84069_c0_seq1, GrLcomp84215_c0_seq1, GrLcomp84270_c0_seq1, GrLcomp87326_c0_seq1, GrLcomp87326_c0_seq2, GrLcomp87326_c0_seq3, GrLcomp88085_c0_seq1, GrLcomp88761_c0_seq2, GrLcomp88761_c0_seq5, GrLcomp89120_c0_seq1, GrLcomp89120_c0_seq2, GrLcomp89120_c0_seq3, GrLcomp91362_c0_seq1, GrLcomp91362_c0_seq2, GrLcomp92153_c0_seq1, GrLcomp92153_c0_seq2, GrLcomp92153_c0_seq3, GrLcomp92153_c0_seq4, GrLcomp92153_c0_seq5, GrLcomp92153_c0_seq7, GrLcomp92153_c0_seq8, GrLcomp92446_c0_seq1, GrLcomp92446_c0_seq3, GrLcomp92482_c0_seq1, GrLcomp92645_c0_seq1, GrLcomp92645_c0_seq2, GrLcomp93061_c0_seq1, GrLcomp93061_c0_seq2, GrLcomp94193_c0_seq2, GrLcomp94193_c0_seq4, GrLcomp94193_c0_seq6, GrLcomp94308_c0_seq1, GrLcomp94572_c0_seq1, GrLcomp94725_c0_seq1, GrLcomp95698_c0_seq1, GrLcomp95698_c0_seq2, GrLcomp95711_c0_seq1, GrLcomp95873_c0_seq1, GrLcomp95873_c0_seq2, GrLcomp96970_c0_seq1, GrLcomp97129_c0_seq1, GrLcomp97129_c0_seq10, GrLcomp97129_c0_seq11, GrLcomp97129_c0_seq12, GrLcomp97129_c0_seq13, GrLcomp97129_c0_seq3, GrLcomp97129_c0_seq4, GrLcomp97129_c0_seq5, GrLcomp97129_c0_seq6, GrLcomp97129_c0_seq8, GrLcomp97129_c0_seq9, GrLcomp97456_c0_seq1, GrLcomp97456_c0_seq2, GrLcomp97578_c0_seq1, GrLcomp97578_c0_seq2, GrLcomp97578_c0_seq4, GrLcomp97756_c0_seq1, GrLcomp98954_c0_seq1, GrLcomp99153_c0_seq1, GrLcomp99153_c0_seq2, GrLcomp99212_c0_seq1, GrLcomp99212_c0_seq2, GrLcomp99212_c0_seq3, GrLcomp99212_c0_seq4, GrLcomp99429_c0_seq1, GrLcomp99429_c0_seq2, GrLcomp99935_c0_seq1